Nitrospirillum viridazoti CBAmc

Carbohydrate-active enzymes of this genome, by CAZy family (locus or protein name [GenBank protein]).
Taxonomy ID: 1441467
Lineage: cellular organisms; Bacteria; Pseudomonadati; Pseudomonadota; Alphaproteobacteria; Rhodospirillales; Azospirillaceae; Nitrospirillum; Nitrospirillum viridazoti
Glycoside Hydrolases (GH) in 87 proteins; GlycosylTransferases (GT) in 62 proteins; Polysaccharide Lyases (PL) in 1 proteins; Carbohydrate Esterases (CE) in 5 proteins; Carbohydrate-Binding Modules (CBM) in 7 proteins

GH1
  Y958_03130 [ASG21781.1]
  Y958_27030 [ASG24523.1]
GH2
  Y958_30535 [ASG25452.1]
  Y958_30150 [ASG25214.1]
  Y958_30010 [ASG25192.1]
  Y958_06795 [ASG20550.1]
  Y958_06590 [ASG21865.1]
GH2+CBM32+CBM32+CBM32+CBM32+CBM32+GH64
  Y958_30200 [ASG25222.1]
GH2+CBMnc
  Y958_11975 [ASG21977.1]
GH3
  Y958_17345 [ASG23565.1]
  Y958_23595 [ASG23940.1]
  Y958_05200 [ASG20282.1]
  Y958_17255 [ASG23563.1]
  Y958_05675 [ASG21837.1]
  Y958_02550 [ASG19834.1]
  Y958_30410 [ASG25257.1]
  Y958_24790 [ASG24818.1]
  Y958_29630 [ASG25127.1]
  Y958_30005 [ASG25439.1]
  Y958_17260 [ASG23564.1]
  Y958_22170 [ASG24752.1]
  Y958_18145 [ASG22820.1]
GH4
  Y958_30135 [ASG25211.1]
GH13
  Y958_27470 [ASG24599.1]
  Y958_28840 [ASG24984.1]
  Y958_27475 [ASG24880.1]
GH13+GH77
  Y958_18625 [ASG22908.1]
GH15
  Y958_27450 [ASG24595.1]
GH17+GT2
  Y958_02985 [ASG19909.1]
GH18
  Y958_07375 [ASG20645.1]
  Y958_30020 [ASG25194.1]
GH20
  Y958_30015 [ASG25193.1]
  Y958_02575 [ASG19839.1]
GH23
  Y958_06950 [ASG21876.1]
  Y958_04765 [ASG21818.1]
  Y958_14280 [ASG22142.1]
GH24
  Y958_27415 [ASG24589.1]
GH27
  Y958_16115 [ASG23540.1]
  Y958_02975 [ASG21776.1]
  Y958_20885 [ASG23283.1]
GH29
  Y958_04440 [ASG20151.1]
  Y958_30025 [ASG25195.1]
  Y958_06800 [ASG20551.1]
  Y958_30090 [ASG25443.1]
  Y958_05610 [ASG21834.1]
GH31
  Y958_25885 [ASG24332.1]
  Y958_17390 [ASG23567.1]
  Y958_28710 [ASG24962.1]
  Y958_06805 [ASG20552.1]
  Y958_00775 [ASG19516.1]
GH35
  Y958_29995 [ASG25437.1]
  Y958_17385 [ASG23566.1]
GH36
  Y958_23760 [ASG23969.1]
GH39
  Y958_01555 [ASG21756.1]
  Y958_30405 [ASG25256.1]
GH42
  Y958_05605 [ASG20353.1]
GH43
  Y958_19230 [ASG23009.1]
GH51
  Y958_16110 [ASG22465.1]
  Y958_30400 [ASG25450.1]
GH65
  Y958_22110 [ASG23691.1]
GH74
  Y958_28485 [ASG25405.1]
GH78
  Y958_05050 [ASG21824.1]
GH85
  Y958_27425 [ASG24590.1]
GH92
  Y958_30075 [ASG25204.1]
  Y958_29990 [ASG25436.1]
GH95
  Y958_17340 [ASG22682.1]
GH97
  Y958_27465 [ASG24598.1]
GH102
  Y958_12485 [ASG21536.1]
GH103
  Y958_17925 [ASG23583.1]
GH108
  Y958_11730 [ASG21424.1]
GH115
  Y958_24795 [ASG24142.1]
GH125
  Y958_30000 [ASG25438.1]
  Y958_30080 [ASG25441.1]
GH127
  Y958_28425 [ASG24917.1]
GH141
  Y958_30770 [ASG25323.1]
  Y958_30815 [ASG25332.1]
GH146
  Y958_11885 [ASG21974.1]
GH171
  Y958_26895 [ASG24502.1]
GH176
  Y958_27380 [ASG24583.1]
GHnc
  Y958_20090 [ASG23146.1]
  Y958_00110 [ASG19401.1]
  Y958_05915 [ASG20400.1]
  Y958_07460 [ASG20659.1]
GT1
  Y958_29190 [ASG25050.1]
  Y958_20825 [ASG23273.1]
GT2
  Y958_29100 [ASG25032.1]
  Y958_10995 [ASG21294.1]
  Y958_21665 [ASG23413.1]
  Y958_21660 [ASG23412.1]
  Y958_28040 [ASG24699.1]
  Y958_28070 [ASG24705.1]
  Y958_20060 [ASG23142.1]
  Y958_07745 [ASG20711.1]
  Y958_28360 [ASG24907.1]
  Y958_16685 [ASG22564.1]
  Y958_22690 [ASG23782.1]
  Y958_29085 [ASG25029.1]
  Y958_29210 [ASG25054.1]
  Y958_24590 [ASG24105.1]
GT2+GT2
  Y958_22230 [ASG23709.1]
GT2+GT9
  Y958_29370 [ASG25085.1]
GT2+GTnc
  Y958_28280 [ASG24738.1]
GT4
  Y958_23340 [ASG23894.1]
  Y958_00015 [ASG19387.1]
  Y958_16290 [ASG22495.1]
  Y958_28065 [ASG24704.1]
  Y958_21930 [ASG23461.1]
  Y958_26715 [ASG24862.1]
  Y958_14095 [ASG22108.1]
  Y958_07455 [ASG21890.1]
  Y958_11230 [ASG21337.1]
  Y958_26695 [ASG24861.1]
  Y958_27385 [ASG24584.1]
  Y958_21505 [ASG23389.1]
  Y958_28270 [ASG24736.1]
  Y958_16230 [ASG22483.1]
GT5
  Y958_18620 [ASG22907.1]
GT9
  Y958_13050 [ASG21625.1]
  Y958_21495 [ASG23387.1]
  Y958_00010 [ASG19386.1]
GT19
  Y958_08060 [ASG20768.1]
GT20
  Y958_25855 [ASG24326.1]
  Y958_27375 [ASG24877.1]
GT21
  Y958_22600 [ASG23769.1]
GT25
  Y958_19540 [ASG23056.1]
GT28
  Y958_10015 (MurG) [ASG21121.1]
GT30
  Y958_11235 [ASG21338.1]
GT35
  Y958_18605 [ASG22904.1]
GT41
  Y958_21910 [ASG23679.1]
  Y958_28375 [ASG25398.1]
  Y958_16855 [ASG22594.1]
GT51
  Y958_16705 [ASG23555.1]
  Y958_00950 [ASG19551.1]
  Y958_04435 (PbpC) [ASG21809.1]
  Y958_01365 [ASG21752.1]
GT119
  Y958_03445 [ASG19986.1]
  Y958_10010 [ASG21120.1]
GTnc
  Y958_21835 (PseG) [ASG23445.1]
  Y958_04445 [ASG20152.1]
  Y958_16285 [ASG22494.1]
  Y958_16275 [ASG22492.1]
  Y958_28075 [ASG24706.1]
PL1
  Y958_07645 [ASG20692.1]
CE2
  Y958_30335 [ASG25245.1]
CE4
  Y958_22360 [ASG24759.1]
CE9
  Y958_30050 (NagA) [ASG25199.1]
  Y958_02510 (NagA) [ASG19828.1]
CE11
  Y958_10050 [ASG21128.1]
CBM32+GH29
  Y958_30070 [ASG25203.1]
CBM48+GH13
  Y958_18610 [ASG22905.1]
CBM50
  Y958_06170 [ASG20443.1]
CBM50+CBM50
  Y958_17605 [ASG23572.1]
CBM108
  Y958_05690 [ASG21839.1]